L-cysteine biosynthesis in Patulibacter medicamentivorans

Class: Amino-acid biosynthesis. Proteins placed by automatic annotation (unreviewed entries).

Sub-pathway: L-cysteine from L-homocysteine and L-serine
Step 1 of 2: cystathionine beta-synthase (EC 4.2.1.22). Genes: PAI11_43040 (H0EBS1)
  L-homocysteine + L-serine = L,L-cystathionine + H2O [RHEA:10112]
